Protein modification > lipidation > glycophosphatidylinositol (GPI) anchor addition > GPI pre-assembly > N-acetylglucosaminyl-phosphatidylinositol de-N-acetylase (PIG-L)
Brassica rapa, MapMan bin assignment (PLAZA 5.0)

Identifier: 18.3.4.1.2
Parent bin: Protein modification > lipidation > glycophosphatidylinositol (GPI) anchor addition > GPI pre-assembly

Genes assigned to this bin (1):
- BraA07t30043Z
